Clusters of the STRING functional association network
Organism: Kerstersia gyiorum

Mixed, incl. Methylglyoxal catabolic process, and MerR-type HTH domain: KKO70887.1 (Hypothetical protein); KKO70933.1 (MFS transporter); KKO70913.1 (Hypothetical protein); KKO70914.1 (Zn-dependent hydrolase); KKO70297.1 (Membrane protein); KKO70298.1 (Hypothetical protein)
Mixed, incl. YceI-like domain, and Prokaryotic cytochrome b561: KKO73093.1 (Hypothetical protein); KKO73094.1 (DNA-binding protein); KKO73360.1 (NAD(FAD)-utilizing dehydrogenase); KKO72275.1 (Hypothetical protein); KKO72638.1 (Hypothetical protein); rlmJ (Competence protein ComJ); KKO71562.1 (Hypothetical protein); KKO71683.1 (Cytochrome B561); KKO71578.1 (Hypothetical protein); KKO71579.1 (Polyisoprenoid-binding protein); KKO71580.1 (Hypothetical protein)
YceI-like domain, and Prokaryotic cytochrome b561: KKO72275.1 (Hypothetical protein); KKO71683.1 (Cytochrome B561); KKO71578.1 (Hypothetical protein); KKO71579.1 (Polyisoprenoid-binding protein); KKO71580.1 (Hypothetical protein)
Mixed, incl. DAHP synthase, class 1, and PmbA/TldA metallopeptidase domain 1: KKO72623.1 (Phospho-2-dehydro-3-deoxyheptonate aldolase); KKO72774.1 (Antibiotic acetyltransferase); KKO72775.1 (Hypothetical protein); pmbA (Peptidase PmbA); KKO71112.1 (Hypothetical protein); KKO71113.1 (Carboxylesterase); KKO70737.1 (Phospho-2-dehydro-3-deoxyheptonate aldolase); tldD (Protease TldD); KKO70739.1 (Acyltransferase); KKO70677.1 (Alkylphosphonate utilization protein); KKO70679.1 (Hydrolase)
PmbA/TldA metallopeptidase domain 1, and Phospholipase/carboxylesterase/thioesterase: pmbA (Peptidase PmbA); KKO71112.1 (Hypothetical protein); KKO71113.1 (Carboxylesterase); tldD (Protease TldD); KKO70739.1 (Acyltransferase)
Mostly uncharacterized, incl. Sulphur transport, and Cell death: KKO72866.1 (Hypothetical protein); KKO72867.1 (Biopolymer transporter ExbD); KKO73396.1 (Cobalamin biosynthesis protein CobN); KKO72868.1 (Hypothetical protein); KKO72906.1 (Hypothetical protein); dtd (D-tyrosyl-tRNA(Tyr) deacylase); KKO73490.1 (Membrane protein); KKO73491.1 (Hypothetical protein); KKO73493.1 (Membrane protein); KKO72508.1 (Membrane protein); xerD (Recombinase XerD); KKO72749.1 (Hypothetical protein); KKO72510.1 (Lipoprotein); KKO72614.1 (Hypothetical protein); KKO72773.1 (Hypothetical protein); KKO72226.1 (Thymidylate synthase); KKO72090.1 (ABC transporter ATP-binding protein); KKO72091.1 (Hypothetical protein); tadA (Hypothetical protein); KKO72092.1 (Membrane protein); KKO72093.1 (Hypothetical protein); KKO72228.1 (Ecotin); KKO72229.1 (Alkane 1-monooxygenase); KKO72132.1 (Hypothetical protein); KKO71924.1 (Carboxynorspermidine decarboxylase); KKO71925.1 (Saccharopine dehydrogenase); KKO71946.1 (YeeE/YedE); KKO70927.1 (Hypothetical protein); KKO70792.1 (Hypothetical protein); KKO70826.1 (Addiction module antidote protein); KKO70400.1 (Hypothetical protein)
Mostly uncharacterized, incl. Sulphur transport, and Cell death: KKO72866.1 (Hypothetical protein); KKO72867.1 (Biopolymer transporter ExbD); KKO73396.1 (Cobalamin biosynthesis protein CobN); KKO72868.1 (Hypothetical protein); KKO73490.1 (Membrane protein); KKO73491.1 (Hypothetical protein); KKO73493.1 (Membrane protein); KKO72614.1 (Hypothetical protein); KKO72773.1 (Hypothetical protein); KKO72226.1 (Thymidylate synthase); KKO72090.1 (ABC transporter ATP-binding protein); KKO72091.1 (Hypothetical protein); tadA (Hypothetical protein); KKO72092.1 (Membrane protein); KKO72093.1 (Hypothetical protein); KKO72228.1 (Ecotin); KKO72229.1 (Alkane 1-monooxygenase); KKO72132.1 (Hypothetical protein); KKO71924.1 (Carboxynorspermidine decarboxylase); KKO71925.1 (Saccharopine dehydrogenase); KKO71946.1 (YeeE/YedE); KKO70927.1 (Hypothetical protein); KKO70792.1 (Hypothetical protein); KKO70826.1 (Addiction module antidote protein); KKO70400.1 (Hypothetical protein)
Mixed, incl. Cell death, and MafB19-like deaminase: KKO72866.1 (Hypothetical protein); KKO72867.1 (Biopolymer transporter ExbD); KKO73396.1 (Cobalamin biosynthesis protein CobN); KKO72868.1 (Hypothetical protein); KKO72226.1 (Thymidylate synthase); KKO72090.1 (ABC transporter ATP-binding protein); KKO72091.1 (Hypothetical protein); tadA (Hypothetical protein); KKO72092.1 (Membrane protein); KKO72093.1 (Hypothetical protein); KKO72228.1 (Ecotin); KKO72229.1 (Alkane 1-monooxygenase); KKO72132.1 (Hypothetical protein)
Cell death, and MafB19-like deaminase: KKO72091.1 (Hypothetical protein); tadA (Hypothetical protein); KKO72092.1 (Membrane protein); KKO72093.1 (Hypothetical protein); KKO72228.1 (Ecotin)
Mixed, incl. MotA/TolQ/ExbB proton channel, and Porphyrin and chlorophyll metabolism: KKO72866.1 (Hypothetical protein); KKO72867.1 (Biopolymer transporter ExbD); KKO73396.1 (Cobalamin biosynthesis protein CobN); KKO72868.1 (Hypothetical protein); KKO72132.1 (Hypothetical protein)
Mixed, incl. Sulphur transport, and Polyamine biosynthetic process: KKO73490.1 (Membrane protein); KKO73491.1 (Hypothetical protein); KKO73493.1 (Membrane protein); KKO72614.1 (Hypothetical protein); KKO72773.1 (Hypothetical protein); KKO71924.1 (Carboxynorspermidine decarboxylase); KKO71925.1 (Saccharopine dehydrogenase); KKO71946.1 (YeeE/YedE); KKO70927.1 (Hypothetical protein); KKO70792.1 (Hypothetical protein); KKO70826.1 (Addiction module antidote protein); KKO70400.1 (Hypothetical protein)
Mixed, incl. Sulphur transport, and Regulation of polysaccharide metabolic process: KKO73493.1 (Membrane protein); KKO71946.1 (YeeE/YedE); KKO70927.1 (Hypothetical protein); KKO70792.1 (Hypothetical protein); KKO70826.1 (Addiction module antidote protein); KKO70400.1 (Hypothetical protein)
Mixed, incl. aminoacyl-tRNA editing activity, and DNA integration: KKO72906.1 (Hypothetical protein); dtd (D-tyrosyl-tRNA(Tyr) deacylase); KKO72508.1 (Membrane protein); xerD (Recombinase XerD); KKO72749.1 (Hypothetical protein); KKO72510.1 (Lipoprotein)
Mixed, incl. Ectoine metabolic process, and Protein of unknown function DUF485: ThpD (Ectoine hydroxylase); ectC (L-ectoine synthase); EctB (Diaminobutyrate--2-oxoglutarate aminotransferase); ectA (L-2,4-diaminobutyric acid acetyltransferase); KKO73297.1 (MarR family transcriptional regulator); KKO73363.1 (MarR family transcriptional regulator); trmA (tRNA (uracil-5-)-methyltransferase); KKO71787.1 (Hypothetical protein); ActP (Acetate permease); actP (Acetate permease); KKO71575.1 (Hypothetical protein); KKO71418.1 (Hypothetical protein); KKO71419.1 (Mechanosensitive ion channel protein MscS)
Ectoine metabolic process, and Aminotransferase class-III: ThpD (Ectoine hydroxylase); ectC (L-ectoine synthase); EctB (Diaminobutyrate--2-oxoglutarate aminotransferase); ectA (L-2,4-diaminobutyric acid acetyltransferase); KKO73297.1 (MarR family transcriptional regulator)
Mixed, incl. Bacterial transcriptional regulator, and GntR, C-terminal: KKO73385.1 (IclR family transcriptional regulator); KKO72856.1 (GntR family transcriptional regulator); KKO73398.1 (GntR family transcriptional regulator); Uca (Urea carboxylase); AtzF (Catalyzes the hydrolysis of allophanate); KKO73430.1 (GntR family transcriptional regulator); KKO72968.1 (Dehydratase); KKO72969.1 (Gluconolaconase); KKO72970.1 (Epimerase); KKO72971.1 (Dihydroxy-acid dehydratase); KKO72972.1 (Hypothetical protein); KKO73433.1 (2,5-dioxovalerate dehydrogenase); KKO73440.1 (DNA-binding protein); KKO73373.1 (Xylose isomerase); KKO72693.1 (Transcriptional regulator); KKO72155.1 (IclR family transcriptional regulator); KKO72156.1 (Damage-inducible protein); KKO72158.1 (ABC transporter substrate-binding protein); KKO72159.1 (Asp/Glu/hydantoin racemase); KKO72160.1 (Transcriptional regulator); KKO71600.1 (C4-dicarboxylate ABC transporter permease); KKO71601.1 (Hypothetical protein); KKO71602.1 (ABC transporter substrate-binding protein); KKO71603.1 (Hypothetical protein); KKO71604.1 (Galactonate dehydratase); KKO71605.1 (2-dehydro-3-deoxy-6-phosphogalactonate aldolase); KKO71684.1 (Hypothetical protein); KKO71652.1 (IclR family transcriptional regulator); KKO71167.1 (Hypothetical protein); KKO71168.1 (Hypothetical protein); KKO71205.1 (Tricarboxylate transporter family protein); pxpA (Hypothetical protein); KKO71206.1 (Hypothetical protein); KKO71180.1 (Tricarboxylate transporter); KKO71212.1 (Hypothetical protein); KKO71181.1 (Tricarboxylate transporter); KKO71182.1 (Mandelate racemase); KKO71043.1 (C4-dicarboxylate ABC transporter permease); KKO71044.1 (Hypothetical protein); KKO71045.1 (Tricarboxylate transport protein TctC); KKO71046.1 (Hypothetical protein); KKO70853.1 (Oxidoreductase); KKO70723.1 (acetyl-COA carboxylase); pxpA-2 (Hypothetical protein); KKO70753.1 (Transcriptional regulator); KKO70637.1 (Flavin reductase); KKO70639.1 (TetR family transcriptional regulator); KKO70644.1 (GntR family transcriptional regulator); KKO70708.1 (Xylose isomerase); KKO70663.1 (NIPSNAP family containing protein); KKO70664.1 (FAD-binding dehydrogenase); KKO70665.1 (Oxidoreductase); KKO70667.1 (IclR family transcriptional regulator); KKO70678.1 (Hypothetical protein); KKO70562.1 (IclR family transcriptional regulator); KKO70480.1 (Transcriptional regulator); KKO70396.1 (L-lactate permease); LldR (Transcriptional regulator); dld (Lactate dehydrogenase); lgt (Prolipoprotein diacylglyceryl transferase)
Mixed, incl. Bacterial transcriptional regulator, and GntR, C-terminal: KKO73385.1 (IclR family transcriptional regulator); KKO72856.1 (GntR family transcriptional regulator); KKO73398.1 (GntR family transcriptional regulator); Uca (Urea carboxylase); AtzF (Catalyzes the hydrolysis of allophanate); KKO73430.1 (GntR family transcriptional regulator); KKO72968.1 (Dehydratase); KKO72969.1 (Gluconolaconase); KKO72970.1 (Epimerase); KKO72971.1 (Dihydroxy-acid dehydratase); KKO72972.1 (Hypothetical protein); KKO73433.1 (2,5-dioxovalerate dehydrogenase); KKO73440.1 (DNA-binding protein); KKO73373.1 (Xylose isomerase); KKO72693.1 (Transcriptional regulator); KKO72155.1 (IclR family transcriptional regulator); KKO72156.1 (Damage-inducible protein); KKO72158.1 (ABC transporter substrate-binding protein); KKO72159.1 (Asp/Glu/hydantoin racemase); KKO72160.1 (Transcriptional regulator); KKO71603.1 (Hypothetical protein); KKO71604.1 (Galactonate dehydratase); KKO71605.1 (2-dehydro-3-deoxy-6-phosphogalactonate aldolase); KKO71684.1 (Hypothetical protein); KKO71652.1 (IclR family transcriptional regulator); pxpA (Hypothetical protein); KKO71182.1 (Mandelate racemase); KKO71046.1 (Hypothetical protein); KKO70853.1 (Oxidoreductase); KKO70723.1 (acetyl-COA carboxylase); pxpA-2 (Hypothetical protein); KKO70753.1 (Transcriptional regulator); KKO70637.1 (Flavin reductase); KKO70639.1 (TetR family transcriptional regulator); KKO70644.1 (GntR family transcriptional regulator); KKO70708.1 (Xylose isomerase); KKO70663.1 (NIPSNAP family containing protein); KKO70664.1 (FAD-binding dehydrogenase); KKO70665.1 (Oxidoreductase); KKO70667.1 (IclR family transcriptional regulator); KKO70678.1 (Hypothetical protein); KKO70562.1 (IclR family transcriptional regulator); KKO70480.1 (Transcriptional regulator); KKO70396.1 (L-lactate permease); LldR (Transcriptional regulator); dld (Lactate dehydrogenase); lgt (Prolipoprotein diacylglyceryl transferase)
Bacterial transcriptional regulator, and GntR, C-terminal: KKO73385.1 (IclR family transcriptional regulator); KKO72856.1 (GntR family transcriptional regulator); KKO73398.1 (GntR family transcriptional regulator); Uca (Urea carboxylase); AtzF (Catalyzes the hydrolysis of allophanate); KKO73430.1 (GntR family transcriptional regulator); KKO72693.1 (Transcriptional regulator); KKO72155.1 (IclR family transcriptional regulator); KKO72156.1 (Damage-inducible protein); KKO72158.1 (ABC transporter substrate-binding protein); KKO72159.1 (Asp/Glu/hydantoin racemase); KKO72160.1 (Transcriptional regulator); KKO71652.1 (IclR family transcriptional regulator); pxpA (Hypothetical protein); KKO71046.1 (Hypothetical protein); KKO70723.1 (acetyl-COA carboxylase); pxpA-2 (Hypothetical protein); KKO70753.1 (Transcriptional regulator); KKO70644.1 (GntR family transcriptional regulator); KKO70667.1 (IclR family transcriptional regulator); KKO70678.1 (Hypothetical protein); KKO70562.1 (IclR family transcriptional regulator); KKO70480.1 (Transcriptional regulator)
Bacterial transcriptional regulator, and GntR, C-terminal: KKO73385.1 (IclR family transcriptional regulator); KKO72856.1 (GntR family transcriptional regulator); KKO73398.1 (GntR family transcriptional regulator); Uca (Urea carboxylase); AtzF (Catalyzes the hydrolysis of allophanate); KKO73430.1 (GntR family transcriptional regulator); KKO72693.1 (Transcriptional regulator); KKO71652.1 (IclR family transcriptional regulator); pxpA (Hypothetical protein); KKO71046.1 (Hypothetical protein); KKO70723.1 (acetyl-COA carboxylase); pxpA-2 (Hypothetical protein); KKO70753.1 (Transcriptional regulator); KKO70644.1 (GntR family transcriptional regulator); KKO70667.1 (IclR family transcriptional regulator); KKO70678.1 (Hypothetical protein); KKO70562.1 (IclR family transcriptional regulator); KKO70480.1 (Transcriptional regulator)
Bacterial transcriptional regulator, and LamB/YcsF family: KKO73385.1 (IclR family transcriptional regulator); KKO73398.1 (GntR family transcriptional regulator); Uca (Urea carboxylase); AtzF (Catalyzes the hydrolysis of allophanate); KKO72693.1 (Transcriptional regulator); KKO71652.1 (IclR family transcriptional regulator); pxpA (Hypothetical protein); KKO71046.1 (Hypothetical protein); KKO70723.1 (acetyl-COA carboxylase); pxpA-2 (Hypothetical protein); KKO70562.1 (IclR family transcriptional regulator); KKO70480.1 (Transcriptional regulator)
Bacterial transcriptional regulator: KKO73385.1 (IclR family transcriptional regulator); KKO72693.1 (Transcriptional regulator); KKO71652.1 (IclR family transcriptional regulator); KKO71046.1 (Hypothetical protein); KKO70562.1 (IclR family transcriptional regulator); KKO70480.1 (Transcriptional regulator)
GntR, C-terminal: KKO72856.1 (GntR family transcriptional regulator); KKO73430.1 (GntR family transcriptional regulator); KKO70753.1 (Transcriptional regulator); KKO70644.1 (GntR family transcriptional regulator); KKO70678.1 (Hypothetical protein)
Protein export: secA (Preprotein translocase subunit SecA); yajC (Preprotein translocase subunit YajC); secD (Preprotein translocase subunit SecD); secF (Preprotein translocase subunit SecF); KKO71972.1 (Hypothetical protein); ffh (Signal recognition particle); secB (Preprotein translocase subunit SecB); tatA (Preprotein translocase subunit TatA); tatC (Twin-arginine protein translocation system subunit TatC); yidC (Insertase); ftsY (Cell division protein FtsY)
Mixed, incl. AraC-binding-like domain, and Flavin reductase like domain: KKO72155.1 (IclR family transcriptional regulator); KKO72156.1 (Damage-inducible protein); KKO72158.1 (ABC transporter substrate-binding protein); KKO72159.1 (Asp/Glu/hydantoin racemase); KKO72160.1 (Transcriptional regulator)
Mixed, incl. Cellular carbohydrate catabolic process, and Xylose isomerase-like TIM barrel: KKO72968.1 (Dehydratase); KKO72969.1 (Gluconolaconase); KKO72970.1 (Epimerase); KKO72971.1 (Dihydroxy-acid dehydratase); KKO72972.1 (Hypothetical protein); KKO73433.1 (2,5-dioxovalerate dehydrogenase); KKO73440.1 (DNA-binding protein); KKO73373.1 (Xylose isomerase); KKO71603.1 (Hypothetical protein); KKO71604.1 (Galactonate dehydratase); KKO71605.1 (2-dehydro-3-deoxy-6-phosphogalactonate aldolase); KKO71684.1 (Hypothetical protein); KKO71182.1 (Mandelate racemase); KKO70853.1 (Oxidoreductase); KKO70637.1 (Flavin reductase); KKO70639.1 (TetR family transcriptional regulator); KKO70708.1 (Xylose isomerase); KKO70663.1 (NIPSNAP family containing protein); KKO70664.1 (FAD-binding dehydrogenase); KKO70665.1 (Oxidoreductase)
Mixed, incl. Galactonate catabolic process, and Ascorbate and aldarate metabolism: KKO72968.1 (Dehydratase); KKO72969.1 (Gluconolaconase); KKO72970.1 (Epimerase); KKO72971.1 (Dihydroxy-acid dehydratase); KKO72972.1 (Hypothetical protein); KKO73433.1 (2,5-dioxovalerate dehydrogenase); KKO71603.1 (Hypothetical protein); KKO71604.1 (Galactonate dehydratase); KKO71605.1 (2-dehydro-3-deoxy-6-phosphogalactonate aldolase); KKO71684.1 (Hypothetical protein); KKO71182.1 (Mandelate racemase)
Galactonate catabolic process, and Enolase C-terminal domain-like: KKO71603.1 (Hypothetical protein); KKO71604.1 (Galactonate dehydratase); KKO71605.1 (2-dehydro-3-deoxy-6-phosphogalactonate aldolase); KKO71684.1 (Hypothetical protein); KKO71182.1 (Mandelate racemase)
Protein export: secA (Preprotein translocase subunit SecA); yajC (Preprotein translocase subunit YajC); ffh (Signal recognition particle); secB (Preprotein translocase subunit SecB); yidC (Insertase); ftsY (Cell division protein FtsY)
Gfo/Idh/MocA-like oxidoreductase, C-terminal, and Xylose isomerase-like TIM barrel: KKO73373.1 (Xylose isomerase); KKO70853.1 (Oxidoreductase); KKO70708.1 (Xylose isomerase); KKO70663.1 (NIPSNAP family containing protein); KKO70664.1 (FAD-binding dehydrogenase); KKO70665.1 (Oxidoreductase)
Bordetella uptake gene, and Protein of unknown function DUF112, transmembrane: KKO71600.1 (C4-dicarboxylate ABC transporter permease); KKO71601.1 (Hypothetical protein); KKO71602.1 (ABC transporter substrate-binding protein); KKO71167.1 (Hypothetical protein); KKO71168.1 (Hypothetical protein); KKO71205.1 (Tricarboxylate transporter family protein); KKO71206.1 (Hypothetical protein); KKO71180.1 (Tricarboxylate transporter); KKO71212.1 (Hypothetical protein); KKO71181.1 (Tricarboxylate transporter); KKO71043.1 (C4-dicarboxylate ABC transporter permease); KKO71044.1 (Hypothetical protein); KKO71045.1 (Tricarboxylate transport protein TctC)
Bordetella uptake gene, and Protein of unknown function DUF112, transmembrane: KKO71600.1 (C4-dicarboxylate ABC transporter permease); KKO71602.1 (ABC transporter substrate-binding protein); KKO71180.1 (Tricarboxylate transporter); KKO71212.1 (Hypothetical protein); KKO71181.1 (Tricarboxylate transporter)
Mixed, incl. Protein of unknown function DUF1468, and Bordetella uptake gene: KKO71601.1 (Hypothetical protein); KKO71167.1 (Hypothetical protein); KKO71168.1 (Hypothetical protein); KKO71205.1 (Tricarboxylate transporter family protein); KKO71206.1 (Hypothetical protein); KKO71044.1 (Hypothetical protein)
Mixed, incl. Major facilitator superfamily domain, and Helix_turn_helix multiple antibiotic resistance protein: KKO72889.1 (MFS transporter permease); KKO73510.1 (MFS transporter); KKO72356.1 (Acid phosphatase); KKO72716.1 (Hypothetical protein); KKO72384.1 (MFS transporter); KKO72421.1 (3-hydroxy-2-methylbutyryl-CoA dehydrogenase); KKO72728.1 (feruloyl-CoA synthase); KKO72729.1 (Hypothetical protein); KKO72730.1 (Hypothetical protein); KKO72170.1 (MFS transporter); KKO72185.1 (Transcriptional regulator); KKO72260.1 (Major facilitator transporter); KKO71909.1 (DSBA oxidoreductase); KKO71724.1 (Hypothetical protein); KKO71725.1 (Hypothetical protein); KKO71726.1 (Derived by automated computational analysis using gene prediction meth); emrB (Multidrug resistance protein B); BrnQ (Branched-chain amino acid ABC transporter substrate-binding protein); KKO71555.1 (2-hydroxy-3-oxopropionate reductase); KKO71557.1 (Oxidoreductase); KKO71680.1 (MFS transporter); KKO71560.1 (Serine/threonine protein phosphatase); KKO71581.1 (Membrane protein); KKO71582.1 (Transcriptional regulator); KKO71592.1 (Hypothetical protein); KKO71593.1 (4-hydroxybenzoate transporter); KKO71594.1 (Hypothetical protein); KKO71480.1 (Hypothetical protein); KKO71364.1 (Hypothetical protein); KKO71218.1 (MFS transporter); KKO71152.1 (Major facilitator transporter); KKO71047.1 (3-phenylpropionic acid transporter); KKO70555.1 (Methyl viologen resistance protein SmvA); KKO70599.1 (Multidrug transporter); KKO70360.1 (Hypothetical protein)
Mixed, incl. Helix_turn_helix multiple antibiotic resistance protein, and Major facilitator superfamily domain: KKO73510.1 (MFS transporter); KKO72356.1 (Acid phosphatase); KKO72716.1 (Hypothetical protein); KKO72421.1 (3-hydroxy-2-methylbutyryl-CoA dehydrogenase); KKO72728.1 (feruloyl-CoA synthase); KKO72729.1 (Hypothetical protein); KKO72730.1 (Hypothetical protein); KKO72170.1 (MFS transporter); KKO72185.1 (Transcriptional regulator); KKO72260.1 (Major facilitator transporter); KKO71909.1 (DSBA oxidoreductase); KKO71724.1 (Hypothetical protein); KKO71725.1 (Hypothetical protein); KKO71726.1 (Derived by automated computational analysis using gene prediction meth); emrB (Multidrug resistance protein B); KKO71581.1 (Membrane protein); KKO71582.1 (Transcriptional regulator); KKO71480.1 (Hypothetical protein); KKO71364.1 (Hypothetical protein); KKO71152.1 (Major facilitator transporter); KKO70555.1 (Methyl viologen resistance protein SmvA); KKO70599.1 (Multidrug transporter); KKO70360.1 (Hypothetical protein)
Mixed, incl. Drug resistance transporter EmrB-like, and Xenobiotic transmembrane transporter activity: KKO73510.1 (MFS transporter); KKO72170.1 (MFS transporter); KKO72260.1 (Major facilitator transporter); KKO71909.1 (DSBA oxidoreductase); KKO71724.1 (Hypothetical protein); KKO71725.1 (Hypothetical protein); KKO71726.1 (Derived by automated computational analysis using gene prediction meth); emrB (Multidrug resistance protein B); KKO71152.1 (Major facilitator transporter); KKO70555.1 (Methyl viologen resistance protein SmvA); KKO70599.1 (Multidrug transporter)
Mixed, incl. Drug resistance transporter EmrB-like, and Xenobiotic export from cell: KKO72170.1 (MFS transporter); KKO72260.1 (Major facilitator transporter); KKO71909.1 (DSBA oxidoreductase); KKO71152.1 (Major facilitator transporter); KKO70555.1 (Methyl viologen resistance protein SmvA); KKO70599.1 (Multidrug transporter)
Mixed, incl. Transcription regulators MarR/SlyA-like, and Cellular response to pH: KKO72421.1 (3-hydroxy-2-methylbutyryl-CoA dehydrogenase); KKO72728.1 (feruloyl-CoA synthase); KKO72729.1 (Hypothetical protein); KKO72730.1 (Hypothetical protein); KKO72185.1 (Transcriptional regulator); KKO71581.1 (Membrane protein); KKO71582.1 (Transcriptional regulator); KKO71480.1 (Hypothetical protein); KKO71364.1 (Hypothetical protein); KKO70360.1 (Hypothetical protein)
Mixed, incl. Peptidyl-proline modification, and Long-chain fatty acid metabolic process: KKO72421.1 (3-hydroxy-2-methylbutyryl-CoA dehydrogenase); KKO72728.1 (feruloyl-CoA synthase); KKO72729.1 (Hypothetical protein); KKO72730.1 (Hypothetical protein); KKO70360.1 (Hypothetical protein)
Mixed, incl. Sugar transporter, conserved site, and Purple acid phosphatase, N-terminal: KKO72889.1 (MFS transporter permease); KKO72384.1 (MFS transporter); BrnQ (Branched-chain amino acid ABC transporter substrate-binding protein); KKO71555.1 (2-hydroxy-3-oxopropionate reductase); KKO71557.1 (Oxidoreductase); KKO71680.1 (MFS transporter); KKO71560.1 (Serine/threonine protein phosphatase); KKO71592.1 (Hypothetical protein); KKO71593.1 (4-hydroxybenzoate transporter); KKO71594.1 (Hypothetical protein); KKO71218.1 (MFS transporter); KKO71047.1 (3-phenylpropionic acid transporter)
Mixed, incl. Sugar transporter, conserved site: KKO72889.1 (MFS transporter permease); KKO72384.1 (MFS transporter); KKO71592.1 (Hypothetical protein); KKO71593.1 (4-hydroxybenzoate transporter); KKO71594.1 (Hypothetical protein); KKO71218.1 (MFS transporter); KKO71047.1 (3-phenylpropionic acid transporter)
